Organism: Mus musculus

Inferred computationally, by protein orthology, from the curated human pathway; names of forms and residue numbers follow that pathway's proteins.

Steps in order:

1. Butanoyl-CoA+FAD => Crotonoyl-CoA+FADH2
Reaction: FAD + H+ + BT-CoA -> Crotonoyl-CoA + FADH2
Compartment: mitochondrial matrix
Catalyst: ACADS tetramer, acyl-CoA dehydrogenase activity (EC 1.3.99.3)
Where:
  BT-CoA = butyryl-CoA(4-)
  ACADS tetramer = complex of 4 ACADS
PMID: 13295225, 3597357
Follows, from another pathway: 3-oxohexanoyl-CoA + CoA => butanoyl-CoA + acetyl-CoA
Next: step 2
Leads on, in another pathway, to: Reducing equivalents from beta-oxidation of fatty acids transfer to ETF

2. Crotonoyl-CoA+H2O => (S)-3-Hydroxybutanoyl-CoA
Reaction: Crotonoyl-CoA + H2O -> 3HB-CoA
Compartment: mitochondrial matrix
Catalyst: ECHS1 hexamer, enoyl-CoA hydratase activity (active unit: ECHS1) (EC 4.2.1.17)
Where:
  3HB-CoA = (S)-3-hydroxybutanoyl-CoA(4-)
  ECHS1 hexamer = complex of 6 ECHS1
PMID: 13295248
Follows, from another pathway: glutaryl-CoA + FAD => crotonyl-CoA + FADH2 + CO2
Next: step 3

3. (S)-Hydroxybutanoyl-CoA+NAD => Acetoacetyl-CoA+NADH+H
Reaction: 3HB-CoA + NAD -> H+ + ACA-CoA + NADH
Compartment: mitochondrial matrix
Catalyst: HADH dimer, (3S)-3-hydroxyacyl-CoA dehydrogenase (NAD+) activity (EC 1.1.1.35)
Where:
  ACA-CoA = acetoacetyl-CoA(4-)
  HADH dimer = complex of 2 HADH
PMID: 8687463, 10231530
Leads on, in another pathway, to: NADH enters the respiratory chain at Complex I

Genes (3): Acads, Echs1, Hadh

Pathway: Beta oxidation of butanoyl-CoA to acetyl-CoA
Reactome R-MMU-77352; GO: fatty acid beta-oxidation (GO:0006635)

Part of: mitochondrial fatty acid beta-oxidation of saturated fatty acids